One subsystem of EMBL GEMs Leucobacter musarum subsp musarum CBX152, a genome-scale metabolic model of Leucobacter musarum subsp musarum CBX152: 18 reactions and 15 genes.
The model file names no subsystems; reactions are grouped by the subsystem or pathway that their identifiers have in BiGG, VMH, KEGG or MetaCyc, so a group may be only a fragment of its pathway.

- H2O + (S)-3-Hydroxyisobutyryl-CoA => CoA + H+ + 3-Hydroxy-2-methylpropanoate in the cytosol. 3-hydroxyisobutyryl-CoA hydrolase (EC 3.1.2.4), no gene assigned.
- NAD+ + 3-Hydroxy-2-methylpropanoate => H+ + NADH + (S)-Methylmalonate semialdehyde in the cytosol. 3-hydroxyisobutyrate dehydrogenase (EC 1.1.1.35), encoded by WP_053352442.1.
- H+ + 2 Pyruvate => (S)-2-Acetolactate + CO2 in the cytosol. Acetolactate synthase (EC 2.2.1.6), encoded by WP_053353457.1 and WP_053353458.1.
- (R)-2,3-Dihydroxy-3-methylbutanoate + NADP+ <=> (S)-2-Acetolactate + H+ + NADPH in the cytosol. Ketol-acid reductoisomerase (2,3-dihydroxy-3-methylbutanoate) (EC 1.1.1.86), encoded by WP_053353456.1.
- O2 + 2 Isobutyryl-CoA => 2 H2O + 2 2-Methylprop-2-enoyl-CoA in the cytosol. Acyl CoA dehydrogenase  isobutyryl CoA (EC 1.3.99.2), encoded by WP_053352655.1.
- (R)-2,3-Dihydroxy-3-methylbutanoate => 3-Methyl-2-oxobutanoate + H2O in the cytosol. Dihydroxy-acid dehydratase (2,3-dihydroxy-3-methylbutanoate) (EC 4.2.1.9), encoded by WP_053351659.1 or WP_053353043.1 or WP_053353459.1.
- 3-Methyl-2-oxobutanoate + Acetyl-CoA + H2O => 3-Carboxy-3-hydroxy-4-methylpentanoate + CoA + H+ in the cytosol. 2-isopropylmalate synthase (EC 2.3.3.13), encoded by WP_053353176.1 or WP_082309334.1.
- 2-Isopropylmaleate + H2O <=> 3-Carboxy-3-hydroxy-4-methylpentanoate in the cytosol. 2-isopropylmalate hydratase (EC 4.2.1.33), encoded by WP_053353245.1 and WP_053353246.1.
- 2-Oxoglutarate + L-Valine <=> 3-Methyl-2-oxobutanoate + L-Glutamate in the cytosol. Valine transaminase (EC 2.6.1.6), encoded by WP_053352428.1.
- 2-Oxoglutarate + L-Isoleucine <=> (S)-3-Methyl-2-oxopentanoate + L-Glutamate in the cytosol. Isoleucine transaminase (EC 2.6.1.42), encoded by WP_053352428.1.
- 2-Oxoglutarate + L-Leucine <=> 4-Methyl-2-oxopentanoate + L-Glutamate in the cytosol. Leucine transaminase (EC 2.6.1.67), encoded by WP_053352428.1.
- 3-Carboxy-2-hydroxy-4-methylpentanoate + NAD+ => 3-Carboxy-4-methyl-2-oxopentanoate + H+ + NADH in the cytosol. 3-isopropylmalate dehydrogenase (EC 1.1.1.85), encoded by WP_053352427.1.
- 3-Carboxy-4-methyl-2-oxopentanoate + H+ => 4-Methyl-2-oxopentanoate + CO2 in the cytosol. 2-Oxo-4-methyl-3-carboxypentanoate decarboxylation (EC 1.1.1.85), spontaneous (no gene).
- 3-Carboxy-2-hydroxy-4-methylpentanoate <=> 2-Isopropylmaleate + H2O in the cytosol. 3-isopropylmalate dehydratase (EC 4.2.1.33), encoded by WP_053353245.1 and WP_053353246.1.
- L-Threonine => 2-Oxobutanoate + Ammonium in the cytosol. L-threonine deaminase (EC 4.3.1.19), encoded by WP_053354067.1.
- 2-Oxobutanoate + H+ + Pyruvate => (S)-2-Aceto-2-hydroxybutanoate + CO2 in the cytosol. 2-aceto-2-hydroxybutanoate synthase (EC 2.2.1.6), no gene assigned.
- (S)-2-Aceto-2-hydroxybutanoate + H+ + NADPH <=> (R)-2,3-Dihydroxy-3-methylpentanoate + NADP+ in the cytosol. Ketol-acid reductoisomerase (2-Acetolactate) (EC 1.1.1.86), encoded by WP_053353456.1.
- (R)-2,3-Dihydroxy-3-methylpentanoate => (S)-3-Methyl-2-oxopentanoate + H2O in the cytosol. Dihydroxy-acid dehydratase (2,3-dihydroxy-3-methylpentanoate) (EC 4.2.1.9), encoded by WP_053351659.1 or WP_053353043.1.

Subsystem: Valine, leucine, and isoleucine metabolism